Organism: Carpinus fangiana
Source: MapMan bin assignment (PLAZA 5.0)

Genes assigned to this bin (6):
Cfa009568, Cfa004185, Cfa008927, Cfa017659, Cfa007596, Cfa011881

MapMan bin: External stimuli response > symbiont > symbiosis signalling pathway > transcription factor (ERN1)
Identifier: 26.10.1.7
Parent bin: External stimuli response > symbiont > symbiosis signalling pathway
